DTDP-L-rhamnose biosynthesis in Gordonia crocea

Class: Carbohydrate biosynthesis. Proteins placed by automatic annotation (unreviewed entries).

Other members. Genes: rmlD (nbrc107697_14290, A0A7I9UX63)
